One subsystem of Sporosarcina_sp__MAG_02__testmultiplegenomes_RAST_fbamodel_SEED_model (TheMEMOLab/SalmonMicrobialGenomeAtlas_SMGA), a genome-scale metabolic model of Sporosarcina sp.: 5 reactions and 6 genes.
The model file names no subsystems; reactions are grouped by the subsystem or pathway that their identifiers have in BiGG, VMH, KEGG or MetaCyc, so a group may be only a fragment of its pathway.

1. glycerone phosphate phosphate lyase methylglyoxal forming, EC 4.2.3.3
   Glycerone-phosphate -> Phosphate + 2-Oxopropanal  (cytosol_0)
   Genes: Sporosarcina_sp._MAG_02__testmultiplegenomes.RAST.CDS.2106

2. S methylmalonyl CoA carboxy lyase propanoyl CoA forming, EC 4.1.1.41, 4.1.1.94, 7.2.4.3
   H+ + D-methylmalonyl-CoA -> CO2 + Propionyl-CoA  (cytosol_0)
   Genes: Sporosarcina_sp._MAG_02__testmultiplegenomes.RAST.CDS.1804

3. propanoyl CoA phosphate propanoyltransferase, EC 2.3.1.-, 2.3.1.222, 2.3.1.8
   Phosphate + Propionyl-CoA <-> CoA + Propionyl phosphate  (cytosol_0)
   Genes: Sporosarcina_sp._MAG_02__testmultiplegenomes.RAST.CDS.1531

4. 2S 3R 3 hydroxybutane 1 2 3 tricarboxylate pyruvate lyase succinate forming, EC 4.1.3.30
   Methylisocitrate <-> Pyruvate + Succinate  (cytosol_0)
   Genes: Sporosarcina_sp._MAG_02__testmultiplegenomes.RAST.CDS.1056

5. Propane-1,3-diol:NAD+ 1-oxidoreductase, EC 1.1.1.1, 1.1.1.202
   NADH + H+ + Propanal <-> NAD + Optal  (cytosol_0)
   Genes: Sporosarcina_sp._MAG_02__testmultiplegenomes.RAST.CDS.1968 or Sporosarcina_sp._MAG_02__testmultiplegenomes.RAST.CDS.222

Genes: Sporosarcina_sp._MAG_02__testmultiplegenomes.RAST.CDS.2106, Sporosarcina_sp._MAG_02__testmultiplegenomes.RAST.CDS.1531, Sporosarcina_sp._MAG_02__testmultiplegenomes.RAST.CDS.1804, Sporosarcina_sp._MAG_02__testmultiplegenomes.RAST.CDS.1056, Sporosarcina_sp._MAG_02__testmultiplegenomes.RAST.CDS.1968, Sporosarcina_sp._MAG_02__testmultiplegenomes.RAST.CDS.222

Subsystem: Propanoate metabolism